Oxidative phosphorylation in Didymella exigua CBS 183.55

Class: Energy metabolism. Proteins placed by automatic annotation (unreviewed entries).

Other members. Genes: M421DRAFT_62852 (A0A6A5RLJ0), M421DRAFT_420826 (A0A6A5RPP4), M421DRAFT_415369 (A0A6A5S756)
